# Multi-process regulation > calcium-dependent signalling > CBL-CIPK calcium sensor and kinase complex > CBL-dependent protein kinase (CIPK)

Organism: Cenchrus purpureus
Source: MapMan bin assignment (PLAZA 5.0)

Genes assigned to this bin (61):
GWHGAORA040518, GWHGAORA043121, GWHGAORA010685, GWHGAORA002027, GWHGAORA031529, GWHGAORA027445, GWHGAORA002073, GWHGAORA009974, GWHGAORA029558, GWHGAORA049706, GWHGAORA034049, GWHGAORA040249, GWHGAORA014501, GWHGAORA038279, GWHGAORA040889, GWHGAORA005587, GWHGAORA034782, GWHGAORA005928, GWHGAORA031528, GWHGAORA049952, GWHGAORA034048, GWHGAORA036497, GWHGAORA044878, GWHGAORA064072, GWHGAORA054244,
GWHGAORA015437, GWHGAORA005800, GWHGAORA037541, GWHGAORA028204, GWHGAORA044877, GWHGAORA003315, GWHGAORA043008, GWHGAORA047646, GWHGAORA010806, GWHGAORA049961, GWHGAORA032919, GWHGAORA064743, GWHGAORA050014, GWHGAORA006172, GWHGAORA038533, GWHGAORA026066, GWHGAORA043594, GWHGAORA002590, GWHGAORA058405, GWHGAORA042088, GWHGAORA005683, GWHGAORA010904, GWHGAORA028216, GWHGAORA005926, GWHGAORA045293,
GWHGAORA034798, GWHGAORA027345, GWHGAORA055773, GWHGAORA049953, GWHGAORA046672, GWHGAORA056940, GWHGAORA040852, GWHGAORA055876, GWHGAORA037539, GWHGAORA003563, GWHGAORA008125

Identifier: 27.7.6.2
Parent bin: Multi-process regulation > calcium-dependent signalling > CBL-CIPK calcium sensor and kinase complex
